Organism: Glycine max
Source: MapMan bin assignment (PLAZA 5.0)

Genes assigned to this bin (14):
- NF-YC14 (nuclear factor Y transcription factor)
- NF-YC12 (nuclear factor Y transcription factor)
- NF-YC07 (nuclear factor Y transcription factor family protein)
- NF-YC13 (nuclear factor Y transcription factor)
- NF-YC09 (nuclear factor Y transcription factor family protein)
- NF-YC03 (nuclear factor Y transcription factor family protein)
- NF-YC08 (nuclear factor Y transcription factor family protein)
- NF-YC04 (nuclear factor Y transcription factor family protein)
- NF-YC06 (nuclear factor Y transcription factor family protein)
- NF-YC05 (nuclear factor Y transcription factor family protein)
- NF-YC10 (nuclear factor Y transcription factor family protein)
- NF-YC15 (nuclear factor Y transcription factor)
- NF-YC11 (nuclear factor Y transcription factor family protein)
- NF-YC02 (nuclear factor Y transcription factor family protein)

MapMan bin: RNA biosynthesis > transcriptional regulation > NF-Y transcription factor complex > component NF-YC
Identifier: 15.5.49.3
Parent bin: RNA biosynthesis > transcriptional regulation > NF-Y transcription factor complex
